L-lysine degradation via saccharopine pathway in Candidatus Competibacter denitrificans Run_A_D11

Class: Amino-acid degradation. Proteins placed by automatic annotation (unreviewed entries).

Sub-pathway: glutaryl-CoA from L-lysine
Step 6 of 6: dihydrolipoyllysine-residue succinyltransferase (EC 2.3.1.61). Genes: sucB (BN873_660038, W6MAL6)
  N(6)-[(R)-dihydrolipoyl]-L-lysyl-[protein] + succinyl-CoA = N(6)-[(R)-S(8)-succinyldihydrolipoyl]-L-lysyl-[protein] + CoA [RHEA:15213]
